EMBL GEMs Chondromyces apiculatus DSM 436: Pentose phosphate pathway
Organism: Chondromyces apiculatus DSM 436
11 reactions and 9 genes.
The model file names no subsystems; reactions are grouped by the subsystem or pathway that their identifiers have in BiGG, VMH, KEGG or MetaCyc, so a group may be only a fragment of its pathway.

reaction | equation | compartment | EC | gene rule | PMID
G6PBDH: Beta-D-Glucose-6-phosphate NADP+ 1-oxoreductase | Nicotinamide adenine dinucleotide phosphate + Beta D glucose 6 phosphate => 6-phospho-D-glucono-1,5-lactone + H+ + Nicotinamide adenine dinucleotide phosphate - reduced | cytosol | 1.1.1.49 | WP_081864631.1 | -
G6PDH2r: Glucose 6-phosphate dehydrogenase | D-Glucose 6-phosphate + Nicotinamide adenine dinucleotide phosphate <=> 6-phospho-D-glucono-1,5-lactone + H+ + Nicotinamide adenine dinucleotide phosphate - reduced | cytosol | 1.1.1.49 | WP_081864631.1 | -
PGL: 6-phosphogluconolactonase | 6-phospho-D-glucono-1,5-lactone + H2O => 6-Phospho-D-gluconate + H+ | cytosol | 3.1.1.31 | WP_052374350.1 | -
GND: Phosphogluconate dehydrogenase | 6-Phospho-D-gluconate + Nicotinamide adenine dinucleotide phosphate => CO2 + Nicotinamide adenine dinucleotide phosphate - reduced + D-Ribulose 5-phosphate | cytosol | 1.1.1.44 | WP_044237456.1 | -
RPE: Ribulose 5-phosphate 3-epimerase | D-Ribulose 5-phosphate <=> D-Xylulose 5-phosphate | cytosol | 5.1.3.1 | WP_044245662.1 | -
TKT1: Transketolase | Alpha-D-Ribose 5-phosphate + D-Xylulose 5-phosphate <=> Glyceraldehyde 3-phosphate + Sedoheptulose 7-phosphate | cytosol | 2.2.1.1 | WP_044236706.1 | -
TALA: Transaldolase | Glyceraldehyde 3-phosphate + Sedoheptulose 7-phosphate <=> D-Erythrose 4-phosphate + D-Fructose 6-phosphate | cytosol | 2.2.1.2 | WP_044241564.1 or WP_044249013.1 | -
FBA3: Sedoheptulose 1,7-bisphosphate D-glyceraldehyde-3-phosphate-lyase | Sedoheptulose 1,7-bisphosphate <=> Dihydroxyacetone phosphate + D-Erythrose 4-phosphate | cytosol | 4.1.2.13 | - | -
TKT2: Transketolase | D-Erythrose 4-phosphate + D-Xylulose 5-phosphate <=> D-Fructose 6-phosphate + Glyceraldehyde 3-phosphate | cytosol | 2.2.1.1 | WP_044236706.1 | -
PFK_3: Phosphofructokinase (s7p) | ATP + Sedoheptulose 7-phosphate => ADP + H+ + Sedoheptulose 1,7-bisphosphate | cytosol | 2.7.1.11 | WP_044234785.1 | -
RPI: Ribose-5-phosphate isomerase | Alpha-D-Ribose 5-phosphate <=> D-Ribulose 5-phosphate | cytosol | 5.3.1.6 | WP_044249102.1 | -

Genes: WP_081864631.1, WP_044237456.1, WP_044234785.1, WP_052374350.1, WP_044245662.1, WP_044249102.1, WP_044241564.1, WP_044249013.1, WP_044236706.1